IMP biosynthesis via de novo pathway in Actinacidiphila oryziradicis

Class: Purine metabolism. Proteins placed by automatic annotation (unreviewed entries).

Sub-pathway: IMP from 5-formamido-1-(5-phospho-D-ribosyl)imidazole-4-carboxamide
Step 1 of 1: IMP cyclohydrolase (EC 3.5.4.10); phosphoribosylaminoimidazolecarboxamide formyltransferase (EC 2.1.2.3). Genes: purH (FCI23_02340, A0A4U0SRS6)
  IMP + H2O = 5-formamido-1-(5-phospho-D-ribosyl)imidazole-4-carboxamide [RHEA:18445]
  (6R)-10-formyltetrahydrofolate + 5-amino-1-(5-phospho-beta-D-ribosyl)imidazole-4-carboxamide = 5-formamido-1-(5-phospho-D-ribosyl)imidazole-4-carboxamide + (6S)-5,6,7,8-tetrahydrofolate [RHEA:22192]

Sub-pathway: N(1)-(5-phospho-D-ribosyl)glycinamide from 5-phospho-alpha-D-ribose 1-diphosphate
Step 1 of 2: amidophosphoribosyltransferase (EC 2.4.2.14). Genes: purF (FCI23_13270, A0A4V5N0A8)
  5-phospho-beta-D-ribosylamine + L-glutamate + diphosphate = 5-phospho-alpha-D-ribose 1-diphosphate + L-glutamine + H2O [RHEA:14905]
Step 2 of 2: phosphoribosylamine--glycine ligase (EC 6.3.4.13). Genes: purD (FCI23_13200, A0A4V5N0A7)
  5-phospho-beta-D-ribosylamine + glycine + ATP = N(1)-(5-phospho-beta-D-ribosyl)glycinamide + ADP + phosphate + H(+) [RHEA:17453]

Sub-pathway: N(2)-formyl-N(1)-(5-phospho-D-ribosyl)glycinamide from N(1)-(5-phospho-D-ribosyl)glycinamide (10-formyl THF route)
Step 1 of 1: phosphoribosylglycinamide formyltransferase 1 (EC 2.1.2.2). Genes: purN (FCI23_02345, A0A4U0T954)
  N(1)-(5-phospho-beta-D-ribosyl)glycinamide + (6R)-10-formyltetrahydrofolate = N(2)-formyl-N(1)-(5-phospho-beta-D-ribosyl)glycinamide + (6S)-5,6,7,8-tetrahydrofolate + H(+) [RHEA:15053]

Sub-pathway: 5-amino-1-(5-phospho-D-ribosyl)imidazole from N(2)-formyl-N(1)-(5-phospho-D-ribosyl)glycinamide
Step 1 of 2: phosphoribosylformylglycinamidine synthase (EC 6.3.5.3). Genes: purS (FCI23_13240, A0A4U0SQ27), purL (FCI23_13250, A0A4U0T8P7)
  N(2)-formyl-N(1)-(5-phospho-beta-D-ribosyl)glycinamide + L-glutamine + ATP + H2O = 2-formamido-N(1)-(5-O-phospho-beta-D-ribosyl)acetamidine + L-glutamate + ADP + phosphate + H(+) [RHEA:17129]
Step 1 of 2: phosphoribosylformylglycinamidine synthase (EC 6.3.5.3); glutaminase (EC 3.5.1.2). Genes: purQ (FCI23_13245, A0A4U0SMV8)
  N(2)-formyl-N(1)-(5-phospho-beta-D-ribosyl)glycinamide + L-glutamine + ATP + H2O = 2-formamido-N(1)-(5-O-phospho-beta-D-ribosyl)acetamidine + L-glutamate + ADP + phosphate + H(+) [RHEA:17129]
  L-glutamine + H2O = L-glutamate + NH4(+) [RHEA:15889]
Step 2 of 2: phosphoribosylformylglycinamidine cyclo-ligase (EC 6.3.3.1). Genes: purM (FCI23_13275, A0A4U0SMW3)
  2-formamido-N(1)-(5-O-phospho-beta-D-ribosyl)acetamidine + ATP = 5-amino-1-(5-phospho-beta-D-ribosyl)imidazole + ADP + phosphate + H(+) [RHEA:23032]

Sub-pathway: 5-amino-1-(5-phospho-D-ribosyl)imidazole-4-carboxylate from 5-amino-1-(5-phospho-D-ribosyl)imidazole (N5-CAIR route)
Step 1 of 2: 5-(carboxyamino)imidazole ribonucleotide synthase (EC 6.3.4.18). Genes: purK (FCI23_19310, A0A4U0SJZ9)
  5-amino-1-(5-phospho-beta-D-ribosyl)imidazole + hydrogencarbonate + ATP = 5-carboxyamino-1-(5-phospho-D-ribosyl)imidazole + ADP + phosphate + 2 H(+) [RHEA:19317]
Step 2 of 2: 5-(carboxyamino)imidazole ribonucleotide mutase (EC 5.4.99.18). Genes: purE (FCI23_19315, A0A4U0SPG5)
  5-carboxyamino-1-(5-phospho-D-ribosyl)imidazole + H(+) = 5-amino-1-(5-phospho-D-ribosyl)imidazole-4-carboxylate [RHEA:13193]

Sub-pathway: 5-amino-1-(5-phospho-D-ribosyl)imidazole-4-carboxamide from 5-amino-1-(5-phospho-D-ribosyl)imidazole-4-carboxylate
Step 1 of 2: phosphoribosylaminoimidazolesuccinocarboxamide synthase (EC 6.3.2.6). Genes: purC (FCI23_13215, A0A4U0SSE4)
  5-amino-1-(5-phospho-D-ribosyl)imidazole-4-carboxylate + L-aspartate + ATP = (2S)-2-[5-amino-1-(5-phospho-beta-D-ribosyl)imidazole-4-carboxamido]succinate + ADP + phosphate + 2 H(+) [RHEA:22628]
Step 2 of 2: adenylosuccinate lyase (EC 4.3.2.2). Genes: FCI23_33110 (A0A4U0SBS5)
  N(6)-(1,2-dicarboxyethyl)-AMP = fumarate + AMP [RHEA:16853]
  (2S)-2-[5-amino-1-(5-phospho-beta-D-ribosyl)imidazole-4-carboxamido]succinate = 5-amino-1-(5-phospho-beta-D-ribosyl)imidazole-4-carboxamide + fumarate [RHEA:23920]

Sub-pathway: formate from 10-formyl-5,6,7,8-tetrahydrofolate
Step 1 of 1: formyltetrahydrofolate deformylase (EC 3.5.1.10). Genes: purU (FCI23_26465, A0A4U0SKI9), purU (FCI23_19875, A0A4U0SL59), purU (FCI23_21780, A0A4U0SMW8)
  (6R)-10-formyltetrahydrofolate + H2O = (6S)-5,6,7,8-tetrahydrofolate + formate + H(+) [RHEA:19833]
